Pathway: Inositol phosphate metabolism - Leishmania martiniquensis
KEGG pathway lmat00562
Organism: Leishmania martiniquensis (Eukaryotes > Protists > Euglenozoa > Kinetoplasts)
The steps and any description are KEGG's general ones. This genome's genes are matched to them by orthology.
Class: Metabolism > Carbohydrate metabolism

Inositol phosphate metabolism, PI=> PIP2 => Ins(1,4,5)P3 => Ins(1,3,4,5)P4 (module M00130, partly present)
1. 1-Phosphatidyl-D-myo-inositol => 1-Phosphatidyl-1D-myo-inositol 4-phosphate. ATP + 1-Phosphatidyl-D-myo-inositol <=> ADP + 1-Phosphatidyl-1D-myo-inositol 4-phosphate (R03361, EC 2.7.1.67). Catalysed by phosphatidylinositol 4-kinase A: LSCM1_04440 (92514461); phosphatidylinositol 4-kinase B: LSCM1_02385 (92512480).
2. 1-Phosphatidyl-1D-myo-inositol 4-phosphate => 1-Phosphatidyl-D-myo-inositol 4,5-bisphosphate. ATP + 1-Phosphatidyl-1D-myo-inositol 4-phosphate <=> ADP + 1-Phosphatidyl-D-myo-inositol 4,5-bisphosphate (R03469, EC 2.7.1.68). Catalysed by 1-phosphatidylinositol-4-phosphate 5-kinase: LSCM1_02336 (92512431).
3. 1-Phosphatidyl-D-myo-inositol 4,5-bisphosphate => D-myo-Inositol 1,4,5-trisphosphate. 1-Phosphatidyl-D-myo-inositol 4,5-bisphosphate + H2O <=> D-myo-Inositol 1,4,5-trisphosphate + 1,2-Diacyl-sn-glycerol (R03435, EC 3.1.4.11). Catalysed by phosphatidylinositol phospholipase C, delta: LSCM1_03917 (92513960).
4. D-myo-Inositol 1,4,5-trisphosphate => 1D-myo-Inositol 1,3,4,5-tetrakisphosphate. Reaction R03433. No gene is listed for this step.

Inositol phosphate metabolism, Ins(1,3,4,5)P4 => Ins(1,3,4)P3 => myo-inositol (module M00131, partly present)
1. 1D-myo-Inositol 1,3,4,5-tetrakisphosphate => 1D-myo-Inositol 1,3,4-trisphosphate. 1D-myo-Inositol 1,3,4,5-tetrakisphosphate + H2O <=> 1D-myo-Inositol 1,3,4-trisphosphate + Orthophosphate (R03430, EC 3.1.3.56). Catalysed by inositol polyphosphate 5-phosphatase INPP5A: LSCM1_06608 (92516533).
2. 1D-myo-Inositol 1,3,4-trisphosphate => D-myo-Inositol 3,4-bisphosphate. Reaction R03427. No gene is listed for this step.
3. D-myo-Inositol 3,4-bisphosphate => 1D-myo-Inositol 3-phosphate. Reaction R04372. No gene is listed for this step.
4. 1D-myo-Inositol 3-phosphate => myo-Inositol. 1D-myo-Inositol 3-phosphate + H2O <=> myo-Inositol + Orthophosphate (R01187, EC 3.1.3.25). Catalysed by myo-inositol-1(or 4)-monophosphatase: LSCM1_05620 (92515580).

Further reactions
1-Phosphatidyl-D-myo-inositol => Inositol 1-phosphate. 1-Phosphatidyl-D-myo-inositol + H2O <=> Inositol 1-phosphate + 1,2-Diacyl-sn-glycerol (R03332, EC 3.1.4.11). Catalysed by phosphatidylinositol phospholipase C, delta: LSCM1_03917.
Inositol 1-phosphate => myo-Inositol. Inositol 1-phosphate + H2O <=> myo-Inositol + Orthophosphate (R01185, EC 3.1.3.25). Catalysed by myo-inositol-1(or 4)-monophosphatase: LSCM1_05620.
Glycerone phosphate => D-Glyceraldehyde 3-phosphate. D-Glyceraldehyde 3-phosphate <=> Glycerone phosphate (R01015, EC 5.3.1.1). Catalysed by triosephosphate isomerase (TIM): LSCM1_05033 (92515022).
myo-Inositol => 1-Phosphatidyl-D-myo-inositol. CDP-diacylglycerol + myo-Inositol <=> CMP + 1-Phosphatidyl-D-myo-inositol (R01802, EC 2.7.8.11). Catalysed by CDP-diacylglycerol--inositol 3-phosphatidyltransferase: LSCM1_04262 (92514286).
1-Phosphatidyl-D-myo-inositol => 1-Phosphatidyl-1D-myo-inositol 3-phosphate. ATP + 1-Phosphatidyl-D-myo-inositol <=> ADP + 1-Phosphatidyl-1D-myo-inositol 3-phosphate (R03362, EC 2.7.1.137). Catalysed by phosphatidylinositol 3-kinase: LSCM1_05161 (92515146), LSCM1_06455 (92516395).
1-Phosphatidyl-D-myo-inositol 4,5-bisphosphate => 1-Phosphatidyl-1D-myo-inositol 4-phosphate. 1-Phosphatidyl-D-myo-inositol 4,5-bisphosphate + H2O <=> 1-Phosphatidyl-1D-myo-inositol 4-phosphate + Orthophosphate (R04404, EC 3.1.3.36). Catalysed by inositol polyphosphate 5-phosphatase INPP5B/F: LSCM1_06960 (92516869).
1-Phosphatidyl-D-myo-inositol 4,5-bisphosphate => Phosphatidylinositol-3,4,5-trisphosphate. ATP + 1-Phosphatidyl-D-myo-inositol 4,5-bisphosphate <=> ADP + Phosphatidylinositol-3,4,5-trisphosphate (R04545, EC 2.7.1.153). Catalysed by phosphatidylinositol-4,5-bisphosphate 3-kinase catalytic subunit alpha/beta/delta: LSCM1_04804 (92514805).
Phosphatidylinositol-3,4,5-trisphosphate => 1-Phosphatidyl-1D-myo-inositol 3,4-bisphosphate. Phosphatidylinositol-3,4,5-trisphosphate + H2O <=> 1-Phosphatidyl-1D-myo-inositol 3,4-bisphosphate + Orthophosphate (R09827, EC 3.1.3.36). Catalysed by inositol polyphosphate 5-phosphatase INPP5B/F: LSCM1_06960.
D-myo-Inositol 1,4,5-trisphosphate => 1D-myo-Inositol 1,4-bisphosphate. D-myo-Inositol 1,4,5-trisphosphate + H2O <=> 1D-myo-Inositol 1,4-bisphosphate + Orthophosphate (R03394, EC 3.1.3.56). Catalysed by inositol polyphosphate 5-phosphatase INPP5A: LSCM1_06608.
myo-Inositol 4-phosphate => myo-Inositol. myo-Inositol 4-phosphate + H2O <=> myo-Inositol + Orthophosphate (R01186, EC 3.1.3.25). Catalysed by myo-inositol-1(or 4)-monophosphatase: LSCM1_05620.
1-Diphosinositol pentakisphosphate => 1D-myo-Inositol 1,5-bis(diphosphate) 2,3,4,6-tetrakisphosphate. ATP + 1-Diphosinositol pentakisphosphate <=> ADP + 1D-myo-Inositol 1,5-bis(diphosphate) 2,3,4,6-tetrakisphosphate (R10548, EC 2.7.4.21). Catalysed by inositol-hexakisphosphate 5-kinase: LSCM1_04834 (92514834).
Phytic acid => 5-PP-InsP5. ATP + Phytic acid <=> ADP + 5-PP-InsP5 (R09087, EC 2.7.4.21). Catalysed by inositol-hexakisphosphate 5-kinase: LSCM1_04834.
D-Glucose 6-phosphate <=> 1D-myo-Inositol 3-phosphate (R07324, EC 5.5.1.4). Catalysed by myo-inositol-1-phosphate synthase: LSCM1_04934 (92514928).
